(S)-allantoin degradation in Brucella tritici

Class: Nitrogen metabolism. Proteins placed by automatic annotation (unreviewed entries).

Member: ureidoglycolate lyase (EC 4.3.2.3). Genes: allA (F9K91_04015, A0A7X6FR93)
  (S)-ureidoglycolate = urea + glyoxylate [RHEA:11304]
